# Protein homeostasis > autophagy > nucleation complexes > regulatory component VPS30/ATG6

Organism: Chlamydomonas reinhardtii
Source: MapMan bin assignment (PLAZA 5.0)

Genes assigned to this bin (1):
- CHLRE_01g020264v5 (uncharacterized protein)

Identifier: 19.3.2.2
Parent bin: Protein homeostasis > autophagy > nucleation complexes
